Organism: Carica papaya
Source: MapMan bin assignment (PLAZA 5.0)

VRN/FIS/EMF core subcomplexes (6):
Cpa.g.sc13.243, Cpa.g.sc18.51, Cpa.g.sc41.39, Cpa.g.sc55.123, Cpa.g.sc89.29, Cpa.g.sc97.70

Associated protein factors (11):
Cpa.g.sc131.29 Cpa.g.sc6.10 Cpa.g.sc1021.1 Cpa.g.sc59.56 Cpa.g.sc65.82 Cpa.g.sc39.55 Cpa.g.sc23.129 Cpa.g.sc3.155 Cpa.g.sc65.84 Cpa.g.sc59.57 Cpa.g.sc131.28

MapMan bin: Chromatin organisation > post-translational histone modification > histone lysine methylation > class-I histone methyltransferase activities > PRC2 histone methylation complex
Identifier: 12.3.3.2.1
Parent bin: Chromatin organisation > post-translational histone modification > histone lysine methylation > class-I histone methyltransferase activities
Child terms with annotated genes: Chromatin organisation > post-translational histone modification > histone lysine methylation > class-I histone methyltransferase activities > PRC2 histone methylation complex > VRN/FIS/EMF core subcomplexes (6); Chromatin organisation > post-translational histone modification > histone lysine methylation > class-I histone methyltransferase activities > PRC2 histone methylation complex > associated protein factors (11)
